Amino acid metabolism > biosynthesis > aspartate family > asparagine > asparagine aminotransaminase
Brassica oleracea, MapMan bin assignment (PLAZA 5.0)

Identifier: 4.1.2.1.3
Parent bin: Amino acid metabolism > biosynthesis > aspartate family > asparagine

Genes assigned to this bin (2):
- BolC3t17861H
- BolC9t54125H
